Transport, Outer Membrane Porin in Nocardia rhamnosiphila NBRC 108938 NRRL B 24637
Subsystem of EMBL GEMs Nocardia rhamnosiphila NBRC 108938 NRRL B 24637, a genome-scale metabolic model of Nocardia rhamnosiphila NBRC 108938 NRRL B 24637. It holds 62 reactions and 1 gene.
The model file names no subsystems; reactions are grouped by the subsystem or pathway that their identifiers have in BiGG, VMH, KEGG or MetaCyc, so a group may be only a fragment of its pathway.

- 3 Hydroxyphenylacetic acid [extracellular space] ⇌ 3 Hydroxyphenylacetic acid [periplasm]. 3 hydroxyphenylacetic acid transport via diffusion extracellular to periplasm, encoded by NRH01S_RS00560 [WP_051714321_1].
- L-alanine-D-glutamate-meso-2,6-diaminoheptanedioate-D-alanine [extracellular space] ⇌ L-alanine-D-glutamate-meso-2,6-diaminoheptanedioate-D-alanine [periplasm]. LalaDgluMdapDala (pentapeptide) transport via diffusion (extracellular to periplasm), no gene assigned.
- 2-Oxoglutarate [extracellular space] ⇌ 2-Oxoglutarate [periplasm]. Alpha-ketoglutarate transport via diffusion (extracellular to periplasm), no gene assigned.
- L-Alanine [extracellular space] ⇌ L-Alanine [periplasm]. L-alanine transport via diffusion (extracellular to periplasm), no gene assigned.
- AMP [extracellular space] ⇌ AMP [periplasm]. AMP transport via diffusion (extracellular to periplasm), no gene assigned.
- N-Acetyl-D-glucosamine(anhydrous)N-Acetylmuramic acid [extracellular space] ⇌ N-Acetyl-D-glucosamine(anhydrous)N-Acetylmuramic acid [periplasm]. GlcNAc-anhMurNAc transport via diffusion (extracellular to periplasm), no gene assigned.
- L-Arabinose [extracellular space] ⇌ L-Arabinose [periplasm]. L-arabinose transport via diffusion (extracellular to periplasm), no gene assigned.
- L-Arginine [extracellular space] ⇌ L-Arginine [periplasm]. L-arginine transport via diffusion (extracellular to periplasm), no gene assigned.
- Arsenite [extracellular space] ⇌ Arsenite [periplasm]. Arsenite transport via diffusion (extracellular to periplasm), no gene assigned.
- Beta-Alanine [extracellular space] ⇌ Beta-Alanine [periplasm]. Beta-alanine transport via diffusion (extracellular to periplasm), no gene assigned.
- Butanesulfonate [extracellular space] ⇌ Butanesulfonate [periplasm]. Butanesulfonate transport via diffusion (extracellular to periplasm), no gene assigned.
- Calcium [extracellular space] ⇌ Calcium [periplasm]. Calcium (Ca+2) transport via diffusion (extracellular to periplasm) (EC 3.6.3.8), no gene assigned.
- Cadmium [extracellular space] ⇌ Cadmium [periplasm]. Cadmium (Cd+2) transport via diffusion (extracellular to periplasm), no gene assigned.
- Choline [extracellular space] ⇌ Choline [periplasm]. Choline transport via diffusion (extracellular to periplasm), no gene assigned.
- Cellobiose [extracellular space] ⇌ Cellobiose [periplasm]. Cellobiose transport transport via diffusion extracellular to periplasm, encoded by NRH01S_RS00560 [WP_051714321_1].
- Cellobiose [periplasm] → Cellobiose [cytosol]. Cellobiose transport via permease, no gene assigned.
- Chloride [extracellular space] ⇌ Chloride [periplasm]. Chloride (Cl-1) transport via diffusion (extracellular to periplasm), no gene assigned.
- CMP [extracellular space] ⇌ CMP [periplasm]. CMP transport via diffusion (extracellular to periplasm), no gene assigned.
- Co2+ [extracellular space] ⇌ Co2+ [periplasm]. Cobalt (Co+2) transport via diffusion (extracellular to periplasm), no gene assigned.
- Cyanate [extracellular space] ⇌ Cyanate [periplasm]. Cyanate transport via diffusion (extracellular to periplasm), no gene assigned.
- L-Cysteine [extracellular space] ⇌ L-Cysteine [periplasm]. L-cysteine transport via diffusion (extracellular to periplasm), no gene assigned.
- DAMP [extracellular space] ⇌ DAMP [periplasm]. DAMP transport via diffusion (extracellular to periplasm), no gene assigned.
- D Arabinose [extracellular space] ⇌ D Arabinose [periplasm]. D-arabinose transport via diffusion (extracellular to periplasm), encoded by NRH01S_RS00560 [WP_051714321_1].
- Decanoate (n-C10:0) [extracellular space] ⇌ Decanoate (n-C10:0) [periplasm]. Decanoate transport via diffusion (extracellular to periplasm), no gene assigned.
- DCMP [extracellular space] ⇌ DCMP [periplasm]. DCMP transport via diffusion (extracellular to periplasm), no gene assigned.
- DGMP [extracellular space] ⇌ DGMP [periplasm]. DGMP transport via diffusion (extracellular to periplasm), no gene assigned.
- Deoxyguanosine [extracellular space] ⇌ Deoxyguanosine [periplasm]. Deoxyguanosine transport via diffusion (extracellular to periplasm), no gene assigned.
- D-Lactate [extracellular space] ⇌ D-Lactate [periplasm]. D-lactate transport via diffusion (extracellular to periplasm), no gene assigned.
- D-Serine [extracellular space] ⇌ D-Serine [periplasm]. D-serine transport via diffusion (extracellular to periplasm), no gene assigned.
- DTMP [extracellular space] ⇌ DTMP [periplasm]. DTMP transport via diffusion (extracellular to periplasm), no gene assigned.
- Ethanesulfonate [extracellular space] ⇌ Ethanesulfonate [periplasm]. Ethanesulfonate transport via diffusion (extracellular to periplasm), no gene assigned.
- Fe2+ [extracellular space] ⇌ Fe2+ [periplasm]. Iron (II) transport via diffusion (extracellular to periplasm), no gene assigned.
- Formamide [extracellular space] ⇌ Formamide [periplasm]. Formamide transport via diffusion extracellular to periplasm, no gene assigned.
- Glycerophosphoglycerol [extracellular space] ⇌ Glycerophosphoglycerol [periplasm]. Glycerophoglycerol transport via diffusion (extracellular to periplasm), no gene assigned.
- D-Galactonate [extracellular space] ⇌ D-Galactonate [periplasm]. D-galactonate transport via diffusion (extracellular to periplasm), no gene assigned.
- D-Galactarate [extracellular space] ⇌ D-Galactarate [periplasm]. D-galactarte transport via diffusion (extracellular to periplasm), no gene assigned.
- D-Glucarate [extracellular space] ⇌ D-Glucarate [periplasm]. D-glucarate transport via diffusion (extracellular to periplasm), no gene assigned.
- L-Glutamine [extracellular space] ⇌ L-Glutamine [periplasm]. L-glutamine transport via diffusion (extracellular to periplasm), no gene assigned.
- Glycine betaine [extracellular space] ⇌ Glycine betaine [periplasm]. Glycine betaine transport via diffusion (extracellular to periplasm), no gene assigned.
- Glycerol 3-phosphate [extracellular space] ⇌ Glycerol 3-phosphate [periplasm]. Glycerol-3-phosphate transport via diffusion (extracellular to periplasm), no gene assigned.
- (R)-Glycerate [extracellular space] ⇌ (R)-Glycerate [periplasm]. D-glycerate transport via diffusion (extracellular to periplasm), no gene assigned.
- Glycine [extracellular space] ⇌ Glycine [periplasm]. Glycine transport via diffusion (extracellular to periplasm), no gene assigned.
- GMP [extracellular space] ⇌ GMP [periplasm]. GMP transport via diffusion (extracellular to periplasm), no gene assigned.
- Reduced glutathione [extracellular space] ⇌ Reduced glutathione [periplasm]. Glutathione transport via diffusion (extracellular to periplasm), no gene assigned.
- H2O [extracellular space] ⇌ H2O [periplasm]. H2O transport via diffusion (extracellular to periplasm), spontaneous (no gene).
- Hg2+ [extracellular space] ⇌ Hg2+ [periplasm]. Mercury (Hg+2) transport via diffusion (extracellular to periplasm), no gene assigned.
- IMP [extracellular space] ⇌ IMP [periplasm]. IMP transport via diffusion (extracellular to periplasm), no gene assigned.
- Myo-Inositol [extracellular space] ⇌ Myo-Inositol [periplasm]. Inositol transport via diffusion (extracellular to periplasm), no gene assigned.
- Isethionic acid [extracellular space] ⇌ Isethionic acid [periplasm]. Isethionate transport via diffusion (extracellular to periplasm), no gene assigned.
- Magnesium [extracellular space] ⇌ Magnesium [periplasm]. Magnesium (Mg+2) transport via diffusion (extracellular to periplasm), no gene assigned.
- Ammonium [extracellular space] ⇌ Ammonium [periplasm]. Ammonia transport via diffusion (extracellular to periplasm), spontaneous (no gene).
- Nickel [extracellular space] ⇌ Nickel [periplasm]. Nickel transport via diffusion (extracellular to periplasm), no gene assigned.
- Octanoate (n-C8:0) [extracellular space] ⇌ Octanoate (n-C8:0) [periplasm]. Octanoate transport via diffusion (extracellular to periplasm), no gene assigned.
- Putrescine [extracellular space] ⇌ Putrescine [periplasm]. Putrescine transport via diffusion (extracellular to periplasm), no gene assigned.
- Pyridoxamine [extracellular space] ⇌ Pyridoxamine [periplasm]. Pyridoxamine transport via diffusion (extracellular), no gene assigned.
- Shikimate [extracellular space] ⇌ Shikimate [periplasm]. Shikimate transport via diffusion (extracellular to periplasm), no gene assigned.
- Sulfoacetate [extracellular space] ⇌ Sulfoacetate [periplasm]. Sulfoaceate transport via diffusion (extracellular to periplasm), no gene assigned.
- D-tartrate [extracellular space] ⇌ D-tartrate [periplasm]. D-tartrate transport via diffusion (extracellular to periplasm), no gene assigned.
- Thymidine [extracellular space] ⇌ Thymidine [periplasm]. Thymidine transport via diffusion (extracellular to periplasm), no gene assigned.
- UMP [extracellular space] ⇌ UMP [periplasm]. UMP transport via diffusion (extracellular to periplasm), no gene assigned.
- Xanthosine 5'-phosphate [extracellular space] ⇌ Xanthosine 5'-phosphate [periplasm]. XMP transport via diffusion (extracellular to periplasm), no gene assigned.
- Zinc [extracellular space] ⇌ Zinc [periplasm]. Zinc (Zn+2) transport via diffusion (extracellular to periplasm), no gene assigned.